Organism: Aquirhabdus parva HYN0046, genome GCF_003351745.1 (Gammaproteobacteria); 11 of 16 orthologous groups of one pathway present.

- RsmB, 16S rRNA C967 or C1407 C5-methylase, RsmB/RsmF family (COG0144; EC 2.1.1.176): HYN46_RS13005 (WP_114899773.1, 459 aa)
- RsmC, 16S rRNA G1207 or 23S rRNA G1835 methylase RsmC/RlmG (COG2813; EC 2.1.1.172;EC 2.1.1.174): HYN46_RS00985 (WP_114897705.1, 199 aa)
- RsmD, 16S rRNA G966 N2-methylase RsmD (COG0742; EC 2.1.1.171): HYN46_RS10190 (WP_114899282.1, 180 aa)
- RsmE, 16S rRNA U1498 N3-methylase RsmE (COG1385; EC 2.1.1.193): HYN46_RS02490 (WP_114897954.1, 235 aa), HYN46_RS09270 (WP_114899122.1, 237 aa)
- RsmG, 16S rRNA G527 N7-methylase RsmG (COG0357; EC 2.1.1.170): HYN46_RS08100 (WP_114898910.1, 212 aa)
- RmsH, 16S rRNA C1402 N4-methylase RsmH (COG0275; EC 2.1.1.199): HYN46_RS15850 (WP_114900293.1, 323 aa)
- RsmI, 16S rRNA C1402 (ribose-2'-O) methylase RsmI (COG0313; EC 2.1.1.198): HYN46_RS06160 (WP_114898558.1, 279 aa)
- RimM, 16S rRNA maturation factor RimM (COG0806): HYN46_RS00585 (WP_114897634.1, 191 aa)
- RsuA, 16S rRNA U516 or 23S rRNA U2605 pseudouridylate synthase RsuA (COG1187; EC 5.4.99.19): HYN46_RS07475 (WP_114900671.1, 239 aa), HYN46_RS11075 (WP_114899444.1, 277 aa)
- YbeY, 16S rRNA maturation RNase YbeY (COG0319): HYN46_RS10920 (WP_114899415.1, 180 aa)
- RlmE, 16S rRNA U1369 methylase RlmE/FtsJ (COG0293): HYN46_RS15970 (WP_114900313.1, 230 aa)
Not found in this genome: RsmA (COG0030), IMP4 (COG2136), Nop10 (COG2260), Tsr3 (COG2042), GAR1 (COG3277)

Pathway or system: 16S rRNA modification.
